Organism: Petunia axillaris
Source: MapMan bin assignment (PLAZA 5.0)

Genes assigned to this bin (1):
- Peaxi162Scf00665g00331

MapMan bin: Vesicle trafficking > post-Golgi trafficking > vesicle tethering > Golgin-mediated tethering > golgin (GC1)
Identifier: 22.3.4.10.3
Parent bin: Vesicle trafficking > post-Golgi trafficking > vesicle tethering > Golgin-mediated tethering
